A KEGG organism pathway
Organism: Harmonia axyridis (harlequin ladybird) (Eukaryotes > Animals > Insects > Coleoptera)
Genes are placed on KEGG's reference pathway by orthology. The organism may not use every step.
Only part of this genome's gene assignments is listed here.

## Genes
  RpI1 (123676833): DNA-directed RNA polymerase I subunit RPA1 [K02999; EC 2.7.7.6]
  RpI12 (123684202): DNA-directed RNA polymerase I subunit RPA12 [K03000]
  RpI135 (123682258): DNA-directed RNA polymerase I subunit RPA2 [K03002; EC 2.7.7.6]
  123672248: DNA-directed RNA polymerase I subunit RPA49 [K03005]
  Rpb11 (123672635): DNA-directed RNA polymerase II subunit RPB11 [K03008]
  RpII140 (123681297): DNA-directed RNA polymerase II subunit RPB2 [K03010; EC 2.7.7.6]
  RpII33 (123677455): DNA-directed RNA polymerase II subunit RPB3 [K03011]
  Polr2D (123677808): DNA-directed RNA polymerase II subunit RPB4 [K03012]
  Rpb5 (123678293): DNA-directed RNA polymerases I, II, and III subunit RPABC1 [K03013]
  RpII18 (123674800): DNA-directed RNA polymerases I, II, and III subunit RPABC2 [K03014]
  Rpb7 (123679287): DNA-directed RNA polymerase II subunit RPB7 [K03015]
  RpII15 (123675607): DNA-directed RNA polymerase II subunit RPB9 [K03017]
  Polr3A (123674019): DNA-directed RNA polymerase III subunit RPC1 [K03018; EC 2.7.7.6]
  Polr3K (123671236): DNA-directed RNA polymerase III subunit RPC11 [K03019]
  l(2)37Cg (123684030): DNA-directed RNA polymerases I and III subunit RPAC2 [K03020]
  RpIII128 (123678966): DNA-directed RNA polymerase III subunit RPC2 [K03021; EC 2.7.7.6]
  Polr3C (123685498): DNA-directed RNA polymerase III subunit RPC3 [K03023]
  Polr3F (123678961): DNA-directed RNA polymerase III subunit RPC6 [K03025]
  123686529: DNA-directed RNA polymerase III subunit RPC4 [K03026]
  Polr1C (123686099): DNA-directed RNA polymerases I and III subunit RPAC1 [K03027]
  Polr3E (123681714): DNA-directed RNA polymerase III subunit RPC5 [K14721]
  Polr3I (123682651): DNA-directed RNA polymerase III subunit RPC9 [K25304]

This pathway is RNA polymerase - Harmonia axyridis (harlequin ladybird).
KEGG pathway haxr03020
Class: Genetic Information Processing > Transcription
